A KEGG organism pathway
Organism: Acidothermus cellulolyticus (Prokaryotes > Bacteria > Actinomycetota > Acidothermus)
Projected from a reference pathway through KEGG orthologs, so not all of it need apply to this organism.

Reactions
  Daidzin => Daidzein. Daidzin + H2O <=> Daidzein + beta-D-Glucose (R13051, EC 3.2.1.21). Catalysed by beta-glucosidase: Acel_1659; beta-glucosidase: Acel_0133.
  Genistin => Genistein. Genistin + H2O <=> Genistein + beta-D-Glucose (R13052, EC 3.2.1.21). Catalysed by beta-glucosidase: Acel_1659; beta-glucosidase: Acel_0133.
  Isoquercitrin => Quercetin. Isoquercitrin + H2O <=> Quercetin + beta-D-Glucose (R13065, EC 3.2.1.21). Catalysed by beta-glucosidase: Acel_1659; beta-glucosidase: Acel_0133.
  Naringenin 7-O-beta-D-glucoside => Naringenin. Naringenin 7-O-beta-D-glucoside + H2O <=> Naringenin + beta-D-Glucose (R13081, EC 3.2.1.21). Catalysed by beta-glucosidase: Acel_1659; beta-glucosidase: Acel_0133.

Name of this pathway: Degradation of flavonoids - Acidothermus cellulolyticus
KEGG pathway ace00946
Class: Metabolism > Biosynthesis of other secondary metabolites

Flavonoids are polyphenolic compounds with the C6-C3-C6 skeleton structure. Natural flavonoids, including their O-glycoside and C-glycoside forms, are synthesized as plant secondary metabolites and thus ubiquitously found in foods of plant origin. Because of the potential health benefits of dietary flavonoids, there has been much interest in characterizing the involvement of gut microbiome and identifying key metabolites and their interactions. For example, equol metabolized from soy products is known to have estrogenic activity.
